Organism: Massarina eburnea CBS 473.64. Proteins placed by automatic annotation (unreviewed entries).

Sub-pathway: L-leucine from 3-methyl-2-oxobutanoate
Step 2 of 4: 3-isopropylmalate dehydratase (EC 4.2.1.33). Genes: P280DRAFT_492808 (A0A6A6RNV8)
  (2R,3S)-3-isopropylmalate = (2S)-2-isopropylmalate [RHEA:32287]
Step 3 of 4: 3-isopropylmalate dehydrogenase (EC 1.1.1.85). Genes: P280DRAFT_516964 (A0A6A6S322)
  (2R,3S)-3-isopropylmalate + NAD(+) = 4-methyl-2-oxopentanoate + CO2 + NADH [RHEA:32271]

Pathway: L-leucine biosynthesis (amino-acid biosynthesis) in Massarina eburnea CBS 473.64.
